Organism: Trachymyrmex septentrionalis. Proteins placed by automatic annotation (unreviewed entries).

Sub-pathway: N-acetyl-alpha-D-glucosamine 1-phosphate from alpha-D-glucosamine 6-phosphate (route I)
Step 1 of 2: glucosamine-phosphate N-acetyltransferase (EC 2.3.1.4). Genes: ALC56_02240 (A0A195FSM0)
  D-glucosamine 6-phosphate + acetyl-CoA = N-acetyl-D-glucosamine 6-phosphate + CoA + H(+) [RHEA:10292]
Step 2 of 2: phosphoacetylglucosamine mutase (EC 5.4.2.3). Genes: ALC56_08878 (A0A195FA50)
  N-acetyl-alpha-D-glucosamine 1-phosphate = N-acetyl-D-glucosamine 6-phosphate [RHEA:23804]

Sub-pathway: alpha-D-glucosamine 6-phosphate from D-fructose 6-phosphate
Step 1 of 1: glutamine--fructose-6-phosphate transaminase (isomerizing) (EC 2.6.1.16). Genes: ALC56_09772 (A0A195F6H0)
  D-fructose 6-phosphate + L-glutamine = D-glucosamine 6-phosphate + L-glutamate [RHEA:13237]

Pathway: UDP-N-acetyl-alpha-D-glucosamine biosynthesis (nucleotide-sugar biosynthesis) in Trachymyrmex septentrionalis.
